L-methionine biosynthesis via salvage pathway in Mycobacterium [tuberculosis] TKK-01-0051

Class: Amino-acid biosynthesis. Proteins placed by automatic annotation (unreviewed entries).

Sub-pathway: S-methyl-5-thio-alpha-D-ribose 1-phosphate from S-methyl-5'-thioadenosine (phosphorylase route)
Step 1 of 1: S-methyl-5'-thioadenosine phosphorylase (EC 2.4.2.28). Genes: mtnP (K875_01003, A0A051UHR6)
  S-methyl-5'-thioadenosine + phosphate = 5-(methylsulfanyl)-alpha-D-ribose 1-phosphate + adenine [RHEA:11852]
